Cationic antimicrobial peptide (CAMP) resistance - Acinetobacter chenhuanii
KEGG pathway achu01503
Organism: Acinetobacter chenhuanii (Prokaryotes > Bacteria > other Gammaproteobacteria > Acinetobacter)
Genes are placed on KEGG's reference pathway by orthology. The organism may not use every step.
Only part of this genome's gene assignments is listed here.
Class: Human Diseases > Drug resistance: antimicrobial

Interactions and regulation (reference wiring, genes placed by orthology):
  Key: -> activation, -| inhibition, => induced expression, =| repressed expression, --- binding, -+- dissociation, ..> indirect effect, -/- lost interaction, ... state change.
  lpxA -> KDO2-lipid A

Genes:
  lpxA (ABLB96_10140): UDP-N-acetylglucosamine acyltransferase [K00677; EC 2.3.1.129]
  adeI (ABLB96_17280): membrane fusion protein, multidrug efflux system [K03585]
